Organism: Heterobasidion irregulare TC 32-1. Proteins placed by automatic annotation (unreviewed entries).

Sub-pathway: UDP-alpha-D-xylose from UDP-alpha-D-glucuronate
Step 1 of 1: UDP-glucuronate decarboxylase (EC 4.1.1.35). Genes: HETIRDRAFT_408559 (W4KFL5)
  UDP-alpha-D-glucuronate + H(+) = UDP-alpha-D-xylose + CO2 [RHEA:23916]

Pathway: UDP-alpha-D-xylose biosynthesis (nucleotide-sugar biosynthesis) in Heterobasidion irregulare TC 32-1.
